Organism: Homo sapiens
Evidence: text mining, prediction, high-throughput screens or automatic expansion of pathway diagrams; not curated as such by hand

Text-mined or predicted regulation:
1. Transcription factors without a cited paper, each regulates transcription of [this gene product]: CEBPA, ESR1, FOS, STAT1, TAL1, TFAP2C [PAZAR, DoRothEA confidence D]; CTCF, GATA2 [ENCODE-proximal, PAZAR, DoRothEA confidence D]; E2F4, RUNX1 [ARACNe-GTEx, PAZAR, DoRothEA confidence D]; EGR1 [JASPAR, PAZAR, DoRothEA confidence C]; STAT3 [ENCODE-proximal]

Target: DUSP23
Identifier: Q9BVJ7
Protein name: Dual specificity protein phosphatase 23